Organism: Zostera marina
Source: MapMan bin assignment (PLAZA 5.0)

Genes assigned to this bin (3):
- Zosma06g23970
- Zosma05g29680
- Zosma01g40810

MapMan bin: Vesicle trafficking > ER export trafficking > Coat protein II (COPII) coatomer machinery > coat protein complex > Sec23/24 cargo adaptor subcomplex > component Sec23
Identifier: 22.1.1.1.3.1
Parent bin: Vesicle trafficking > ER export trafficking > Coat protein II (COPII) coatomer machinery > coat protein complex > Sec23/24 cargo adaptor subcomplex
